# Pantothenate and CoA biosynthesis - Pseudomonas qingdaonensis
KEGG pathway pqi00770
Organism: Pseudomonas qingdaonensis (Prokaryotes > Bacteria > other Gammaproteobacteria > Pseudomonas)
Genes are placed on KEGG's reference pathway by orthology. The organism may not use every step.
Only part of this genome's gene assignments is listed here.
Class: Metabolism > Metabolism of cofactors and vitamins

Coenzyme A biosynthesis, pantothenate => CoA (module M00120, complete in this genome)
(1) Pantothenate => D-4'-Phosphopantothenate. ATP + Pantothenate <=> ADP + D-4'-Phosphopantothenate (R03018, EC 2.7.1.33). Catalysed by type III pantothenate kinase: KH389_24395.
(2) D-4'-Phosphopantothenate => (R)-4'-Phosphopantothenoyl-L-cysteine. CTP + D-4'-Phosphopantothenate + L-Cysteine <=> CMP + Diphosphate + (R)-4'-Phosphopantothenoyl-L-cysteine (R04231, EC 6.3.2.5). Catalysed by phosphopantothenoylcysteine decarboxylase / phosphopantothenate---cysteine ligase: coaBC (KH389_26520).
(3) (R)-4'-Phosphopantothenoyl-L-cysteine => Pantetheine 4'-phosphate. (R)-4'-Phosphopantothenoyl-L-cysteine <=> Pantetheine 4'-phosphate + CO2 (R03269, EC 4.1.1.36). Catalysed by phosphopantothenoylcysteine decarboxylase / phosphopantothenate---cysteine ligase: coaBC.
(4) Pantetheine 4'-phosphate <=> Dephospho-CoA. ATP + Pantetheine 4'-phosphate <=> Diphosphate + Dephospho-CoA (R03035, EC 2.7.7.3). Catalysed by pantetheine-phosphate adenylyltransferase: coaD (KH389_25525).
(5) Dephospho-CoA => CoA. ATP + Dephospho-CoA <=> ADP + CoA (R00130, EC 2.7.1.24). Catalysed by dephospho-CoA kinase: coaE (KH389_22765).

Pyrimidine degradation, uracil => beta-alanine, thymine => 3-aminoisobutanoate (module M00046, complete in this genome)
(1) Uracil <=> 5,6-Dihydrouracil. 5,6-Dihydrouracil + NAD+ <=> Uracil + NADH + H+ (R00977, EC 1.3.1.1). Catalysed by dihydropyrimidine dehydrogenase (NAD+) subunit PreT: KH389_11690; dihydropyrimidine dehydrogenase (NAD+) subunit PreA: preA (KH389_11685).
(2) 5,6-Dihydrouracil => 3-Ureidopropionate. 5,6-Dihydrouracil + H2O <=> 3-Ureidopropionate (R02269, EC 3.5.2.2). Catalysed by dihydropyrimidinase: hydA (KH389_11695).
(3) 3-Ureidopropionate => beta-Alanine. 3-Ureidopropionate + H2O <=> beta-Alanine + CO2 + Ammonia (R00905, EC 3.5.1.6). Catalysed by beta-ureidopropionase / N-carbamoyl-L-amino-acid hydrolase: KH389_11535, KH389_11705.
(4) New starting compound: Thymine => (R)-5,6-Dihydrothymine. (R)-5,6-Dihydrothymine + NAD+ <=> Thymine + NADH + H+ (R11026, EC 1.3.1.1). Catalysed by dihydropyrimidine dehydrogenase (NAD+) subunit PreT: KH389_11690; dihydropyrimidine dehydrogenase (NAD+) subunit PreA: preA.
(5) (R)-5,6-Dihydrothymine => (R)-3-Ureidoisobutyrate. (R)-5,6-Dihydrothymine + H2O <=> (R)-3-Ureidoisobutyrate (R03055, EC 3.5.2.2). Catalysed by dihydropyrimidinase: hydA.
(6) (R)-3-Ureidoisobutyrate => (R)-3-Amino-2-methylpropanoate. (R)-3-Ureidoisobutyrate + H2O <=> (R)-3-Amino-2-methylpropanoate + CO2 + Ammonia (R04666, EC 3.5.1.6). Catalysed by beta-ureidopropionase / N-carbamoyl-L-amino-acid hydrolase: KH389_11535, KH389_11705.

Pantothenate biosynthesis, valine/L-aspartate => pantothenate (module M00119, partly present)
(1) L-Valine <=> 3-Methyl-2-oxobutanoic acid. L-Valine + 2-Oxoglutarate <=> 3-Methyl-2-oxobutanoic acid + L-Glutamate (R01214, EC 2.6.1.42). Catalysed by branched-chain amino acid aminotransferase: KH389_09750.
(2) 3-Methyl-2-oxobutanoic acid => 2-Dehydropantoate. 5,10-Methylenetetrahydrofolate + 3-Methyl-2-oxobutanoic acid + H2O <=> Tetrahydrofolate + 2-Dehydropantoate (R01226, EC 2.1.2.11). Catalysed by 3-methyl-2-oxobutanoate hydroxymethyltransferase: panB (KH389_23075), panB (KH389_24740).
(3) 2-Dehydropantoate <=> (R)-Pantoate. (R)-Pantoate + NADP+ <=> 2-Dehydropantoate + NADPH + H+ (R02472, EC 1.1.1.169). Catalysed by 2-dehydropantoate 2-reductase: KH389_21935.
(4) New starting compound: L-Aspartate => beta-Alanine. Reaction R00489.
(5) (R)-Pantoate + beta-Alanine => Pantothenate. ATP + (R)-Pantoate + beta-Alanine <=> AMP + Diphosphate + Pantothenate (R02473, EC 6.3.2.1). Catalysed by pantoate--beta-alanine ligase: panC (KH389_23080).

Further reactions
Pantetheine 4'-phosphate <=> Dephospho-CoA. Dephospho-CoA + H2O <=> Pantetheine 4'-phosphate + AMP (R03036, EC 3.6.1.9). Catalysed by nucleoside triphosphate diphosphatase: mazG (KH389_20420).
CoA + Apo-[acyl-carrier protein] => Acyl-carrier protein + Adenosine 3',5'-bisphosphate. CoA + Apo-[acyl-carrier protein] <=> Adenosine 3',5'-bisphosphate + Acyl-carrier protein (R01625, EC 2.7.8.7). Catalysed by enterobactin synthetase component D / holo-[acyl-carrier protein] synthase: KH389_20535.
Acyl-carrier protein => Pantetheine 4'-phosphate + Apo-[acyl-carrier protein]. Acyl-carrier protein + H2O <=> Pantetheine 4'-phosphate + Apo-[acyl-carrier protein] (R01623, EC 3.1.4.14). Catalysed by acyl carrier protein phosphodiesterase: KH389_16285, KH389_17390, KH389_21775.
Pyruvate => (S)-2-Acetolactate. (S)-2-Acetolactate + CO2 <=> 2 Pyruvate (R00226, EC 2.2.1.6). Catalysed by acetolactate synthase I/II/III large subunit: KH389_11305, KH389_11570, KH389_21500, KH389_22970; acetolactate synthase I/III small subunit: ilvN (KH389_22965).
(S)-2-Acetolactate => (R)-2,3-Dihydroxy-3-methylbutanoate. (R)-2,3-Dihydroxy-3-methylbutanoate + NADP+ <=> (S)-2-Acetolactate + NADPH + H+ (R04439, EC 1.1.1.86). Catalysed by ketol-acid reductoisomerase: ilvC (KH389_22960).
(R)-2,3-Dihydroxy-3-methylbutanoate => 3-Methyl-2-oxobutanoic acid. (R)-2,3-Dihydroxy-3-methylbutanoate <=> 3-Methyl-2-oxobutanoic acid + H2O (R04441, EC 4.2.1.9). Catalysed by dihydroxy-acid dehydratase: ilvD (KH389_25565).
Pantetheine => Pantetheine 4'-phosphate. ATP + Pantetheine <=> ADP + Pantetheine 4'-phosphate (R02971, EC 2.7.1.33). Catalysed by type III pantothenate kinase: KH389_24395.
N-((R)-Pantothenoyl)-L-cysteine => (R)-4'-Phosphopantothenoyl-L-cysteine. ATP + N-((R)-Pantothenoyl)-L-cysteine <=> ADP + (R)-4'-Phosphopantothenoyl-L-cysteine (R04391, EC 2.7.1.33). Catalysed by type III pantothenate kinase: KH389_24395.

Modules complete in this genome
Valine/isoleucine biosynthesis, pyruvate => valine / 2-oxobutanoate => isoleucine (M00019)
Pyrimidine degradation, uracil => beta-alanine, thymine => 3-aminoisobutanoate (M00046)
Coenzyme A biosynthesis, pantothenate => CoA (M00120)
